Histidine biosynthesis in Sutcliffiella cohnii DSM 6307

Genome GCF_002250055.1 (Bacilli); 10 of 11 orthologous groups present.

- PrsA, Phosphoribosylpyrophosphate synthetase (COG0462; EC 2.7.6.1): BC6307_RS23280 (WP_066419733.1, 317 aa)
- HisG, ATP phosphoribosyltransferase (COG0040; EC 2.4.2.17): BC6307_RS25185 (WP_066420771.1, 211 aa)
- HisI2, Phosphoribosyl-ATP pyrophosphohydrolase (COG0140; EC 3.6.1.31): BC6307_RS19505 (WP_066420764.1, 205 aa)
- HisI1, Phosphoribosyl-AMP cyclohydrolase (COG0139; EC 3.5.4.19): BC6307_RS19505 (WP_066420764.1, 205 aa)
- HisA, Phosphoribosylformimino-5-aminoimidazole carboxamide ribonucleotide (ProFAR) isomerase (COG0106; EC 5.3.1.16): BC6307_RS19515 (WP_066420767.1, 244 aa)
- HisF, Imidazole glycerol-phosphate, synthase subunit (COG0107; EC 4.3.2.10): BC6307_RS19510 (WP_066420766.1, 252 aa)
- HisH, Imidazole glycerol-phosphate synthase, glutamine amidotransferase subunit (COG0118; EC 4.3.2.10): BC6307_RS19520 (WP_066420768.1, 205 aa)
- HisB2, Imidazole glycerol-phosphate dehydratase (COG0131; EC 4.2.1.19): BC6307_RS19525 (WP_066420769.1, 195 aa)
- HIS2, Histidinol phosphatase, PHP family (COG1387; EC 3.1.3.15): BC6307_RS16645 (WP_066415452.1, 573 aa), BC6307_RS17035 (WP_066413134.1, 268 aa)
- HisD, Histidinol dehydrogenase (COG0141; EC 1.1.1.23): BC6307_RS19530 (WP_066420770.1, 422 aa)
Not found in this genome: HisB1/GmhB (COG0241)
